EMBL GEMs Desulfovibrio hydrothermalis AM13 DSM 14728: TCA cycle
Organism: Desulfovibrio hydrothermalis AM13 DSM 14728
3 reactions and 7 genes.
The model file names no subsystems; reactions are grouped by the subsystem or pathway that their identifiers have in BiGG, VMH, KEGG or MetaCyc, so a group may be only a fragment of its pathway.

- Fumarate + Menaquinol 6 -> Succinate + Menaquinone 6 in the cytosol. FRD5 (EC 1.3.99.1), encoded by WP_015335078.1 and WP_015335079.1 and WP_015335080.1.
- ATP + Bicarbonate + Pyruvate -> ADP + H+ + Oxaloacetate + Phosphate in the cytosol. Pyruvate carboxylase (EC 6.4.1.1), encoded by WP_015334768.1 or WP_015337390.1.
- NAD+ + Dihydrolipoamide -> H+ + NADH + Lipoamide in the cytosol. Pyruvate dehydrogenase (dihydrolipoamide dehydrogenase) reversible (EC 1.8.1.4), encoded by WP_015336458.1 or WP_015337462.1.

Genes: WP_015335078.1, WP_015335079.1, WP_015335080.1, WP_015334768.1, WP_015337390.1, WP_015336458.1, WP_015337462.1